Organism: Nonomuraea polychroma. Proteins placed by automatic annotation (unreviewed entries).

Other members. Genes: EDD27_9535 (A0A438MLL2)

Pathway: dTDP-L-rhamnose biosynthesis (carbohydrate biosynthesis) in Nonomuraea polychroma.
